Organism: Gemmiger formicilis. Proteins placed by automatic annotation (unreviewed entries).

Sub-pathway: XMP from xanthine
Step 1 of 1: xanthine phosphoribosyltransferase (EC 2.4.2.22). Genes: xpt (SAMN02745178_01082, A0A1T4WVX3)
  XMP + diphosphate = xanthine + 5-phospho-alpha-D-ribose 1-diphosphate [RHEA:10800]

Pathway: XMP biosynthesis via salvage pathway (purine metabolism) in Gemmiger formicilis.
